1,3-β-D-glucan biosynthesis

Organism: Zea mays
Source: CornCyc table of 20230103 (computationally predicted pathway/genome database)

Steps:
1. UDP-α-D-glucose + a 1,3-β-D-glucan => a 1,3-β-D-glucan + UDP (EC 2.4.1.34; 13-BETA-GLUCAN-SYNTHASE-RXN)
   enzyme: callose synthase, encoded by Zm00001eb001430, Zm00001eb002100, Zm00001eb007720, Zm00001eb012320, Zm00001eb014440, Zm00001eb026200, Zm00001eb028040, Zm00001eb028050, Zm00001eb035140, Zm00001eb049030, Zm00001eb102730, Zm00001eb143880, Zm00001eb152900, Zm00001eb157150, Zm00001eb162890, Zm00001eb163000, Zm00001eb169180, Zm00001eb228690, Zm00001eb228700, Zm00001eb238590, Zm00001eb259580, Zm00001eb259590, Zm00001eb259600, Zm00001eb259610, Zm00001eb259620, Zm00001eb268200, Zm00001eb268220, Zm00001eb268230, Zm00001eb268240, Zm00001eb271900, Zm00001eb333660, Zm00001eb335840, Zm00001eb363030, Zm00001eb374050, Zm00001eb412210

Genes (35): Zm00001eb001430, Zm00001eb002100, Zm00001eb007720, Zm00001eb012320, Zm00001eb014440, Zm00001eb026200, Zm00001eb028040, Zm00001eb028050, Zm00001eb035140, Zm00001eb049030, Zm00001eb102730, Zm00001eb143880, Zm00001eb152900, Zm00001eb157150, Zm00001eb162890, Zm00001eb163000, Zm00001eb169180, Zm00001eb228690, Zm00001eb228700, Zm00001eb238590, Zm00001eb259580, Zm00001eb259590, Zm00001eb259600, Zm00001eb259610, Zm00001eb259620, Zm00001eb268200, Zm00001eb268220, Zm00001eb268230, Zm00001eb268240, Zm00001eb271900, Zm00001eb333660, Zm00001eb335840, Zm00001eb363030, Zm00001eb374050, Zm00001eb412210

Identifier: PWY-6773
Synonyms: callose biosynthesis
Pathway class: Polysaccharide Biosynthesis
Evidence in the reference record: computational

Summary (from the reference record of this pathway):
Cell walls of higher plants contain callose, which is a linear homopolysaccharide made up a 1,3-β-D-glucan with β-1,6 branches. Callose plays an important role in many processes associated with plant development and in response to environmental stimuli in the form of abiotic and biotic stresses. Callose is also a transitory component of cell plate involved in the formation of new walls during cell division. It is a structural component of plasmodesmatal canals, and is also found in developing cell walls of fibre cells and cotton seed hairs [PMID 19410266]. The source for the sugar units for callose biosynthesis is UDP-D-glucose, and the main enzyme in callose biosynthesis is callose synthase. The molecular mechanism underlying callose biosynthesis is still poorly understood. Molecular studies have revealed a set of genes in Arabidopsis genome that catalyze and degrade callose [PMID 19286936]. 12 glucan synthase like (GSL) genes appear to be involved in male gametogenesis in Arabidopsis [PMID 18315544]. Two genes, GSL1 and GSL5, are also known to play a role in pollen development and fertility [PMID 16021399]. Callose is degraded by β-1,3-glucanases [PMID 11785931]. See [PMID 19816126] for a review.
